# RNA biosynthesis > organelle machinery > transcriptional regulation > transcription factor (mTERF)

Organism: Durio zibethinus
Source: MapMan bin assignment (PLAZA 5.0)

Genes assigned to this bin (51):
- Duzib041G0076
- Duzib052G0876
- Duzib052G0987
- Duzib052G1004
- Duzib093G1460
- Duzib093G1903
- Duzib093G2215
- Duzib106G0253
- Duzib106G0418
- Duzib106G0452
- Duzib106G0621
- Duzib106G1050
- Duzib106G2055
- Duzib114G0230
- Duzib114G0628
- Duzib114G0816
- Duzib114G0944
- Duzib116G0811
- Duzib132G0412
- Duzib132G1079
- Duzib133G0824
- Duzib138G1292
- Duzib138G1733
- Duzib147G0362
- Duzib151G0022
- Duzib151G0213
- Duzib151G0377
- Duzib151G0575
- Duzib151G0773
- Duzib151G0835
- Duzib151G0892
- Duzib151G0988
- Duzib177G0769
- Duzib192G0068
- Duzib205G0560
- Duzib205G0692
- Duzib212G0161
- Duzib212G0163
- Duzib212G0226
- Duzib212G0349
- Duzib212G0687
- Duzib212G0791
- Duzib212G1034
- Duzib235G0022
- Duzib235G0753
- Duzib251G0578
- Duzib264G0520
- Duzib264G0676
- Duzib264G0728
- Duzib264G0893
- Duzib264G1229

Identifier: 15.6.2.2
Parent bin: RNA biosynthesis > organelle machinery > transcriptional regulation
